One subsystem of AGORA2 Pseudomonas mendocina EGD AQ5, a genome-scale metabolic model of Pseudomonas mendocina EGD AQ5, version 2.01: 37 reactions and 48 genes.
Reactions are grouped by the subsystem they have in other AGORA2 strains.

reaction | equation | compartment | EC | gene rule | PMID
(R)-2,3-Dihydroxy-3-methylpentanoate:NADP+ oxidoreductase | (R)-2,3-Dihydroxy-3-methylpentanoate + Nicotinamide adenine dinucleotide phosphate ⇌ (R)-3-Hydroxy-3-methyl-2-oxopentanoate + proton + Nicotinamide adenine dinucleotide phosphate - reduced | cytoplasm | 1.1.1.86 | O203_RS38940 | -
(S)-2-Aceto-2-hydroxybutanoate isomerase | (S)-2-Aceto-2-hydroxybutanoate ⇌ (R)-3-Hydroxy-3-methyl-2-oxopentanoate | cytoplasm | 1.1.1.86, 5.4.99.3 | O203_RS38940 | -
3-hydroxyisobutyryl-CoA hydrolase | (S)-3-Hydroxyisobutyryl-CoA + Water → 3-hydroxy-2-methylpropanoate + Coenzyme A + proton | cytoplasm | 3.1.2.4 | O203_RS32520 | -
3 hydroxyisobutyrate dehydrogenase | 3-hydroxy-2-methylpropanoate + Nicotinamide adenine dinucleotide → 2-methyl-3-oxopropanoate + proton + Nicotinamide adenine dinucleotide - reduced | cytoplasm | 1.1.1.31 | O203_RS32515 or O203_RS28170 or O203_RS36110 or O203_RS27685 or O203_RS33585 or O203_RS38740 | -
methylmalonate-semialdehyde dehydrogenase | 2-methyl-3-oxopropanoate + Coenzyme A + Nicotinamide adenine dinucleotide → Carbon dioxide + Nicotinamide adenine dinucleotide - reduced + Propanoyl-CoA | cytoplasm | 1.2.1.27 | O203_RS39615 or O203_RS32540 | -
acyl-CoA dehydrogenase (Isobutiryl-CoA) | 2 isobutyryl-CoA(4-) + O2 → 2 2-Methylprop-2-enoyl-CoA + 2 Water | cytoplasm | 1.3.8.1 | O203_RS36120 or O203_RS47375 or O203_RS30320 | -
2-Methylpropanoyl-coa[c]:(acceptor) 2,3-oxidoreductase | Flavin adenine dinucleotide oxidized + isobutyryl-CoA(4-) ⇌ 2-Methylprop-2-enoyl-CoA + Flavin adenine dinucleotide reduced | cytoplasm | 1.3.8.1, 1.3.8.7, 1.3.99.12 | O203_RS32530 or O203_RS28650 or O203_RS42010 or O203_RS44265 or O203_RS28645 | -
dihydroxy-acid dehydratase (2,3-dihydroxy-3-methylbutanoate) | (R)-2,3-Dihydroxy-3-methylbutanoate → 3-methyl-2-oxobutanoate + Water | cytoplasm | 4.2.1.9 | O203_RS46505 | -
3-methyl-2-oxobutanoate synthase | 3-Carboxy-3-hydroxy-4-methylpentanoate + Coenzyme A + proton ⇌ 3-methyl-2-oxobutanoate + Acetyl-CoA + Water | cytoplasm | 2.3.3.13, 4.1.3.12 | O203_RS34380 | -
Valine dehydrogenase (NAD+) | Water + Nicotinamide adenine dinucleotide + L-valine ⇌ 3-methyl-2-oxobutanoate + proton + Nicotinamide adenine dinucleotide - reduced + Ammonium | cytoplasm | 1.4.1.23 | O203_RS44945 or O203_RS41460 | -
Valine Transaminase | 2-Oxoglutarate + L-valine ⇌ 3-methyl-2-oxobutanoate + L-glutamate | cytoplasm | 2.6.1.42, 2.6.1.6 | O203_RS28560 or O203_RS44400 | -
Valine-pyruvate aminotransferase, reversible | Pyruvate + L-valine ⇌ 3-methyl-2-oxobutanoate + L-alanine | cytoplasm | 2.6.1.66 | O203_RS39040 | -
Isoleucine Transaminase | 2-Oxoglutarate + L-isoleucine ⇌ 3-methyl-2-oxopentanoate + L-glutamate | cytoplasm | 2.6.1.42 | O203_RS28560 or O203_RS44400 | -
2-oxoisovalerate dehydrogenase (acylating; 3-methyl-2-oxopentanoate) | 3-methyl-2-oxopentanoate + Coenzyme A + Nicotinamide adenine dinucleotide → 2-methylbutanoyl-CoA(4-) + Carbon dioxide + Nicotinamide adenine dinucleotide - reduced | cytoplasm | 1.2.1.25 | - | -
(S)-2-methylbutanoyl-coa[c]:acceptor 2,3-oxidoreductase | 2-methylbutanoyl-CoA(4-) + Flavin adenine dinucleotide oxidized ⇌ 2-methylcrotonoyl-CoA(4-) + Flavin adenine dinucleotide reduced | cytoplasm | 1.3.8.1, 1.3.8.7, 1.3.99.12 | O203_RS32530 or O203_RS42010 or O203_RS28650 or O203_RS44265 or O203_RS28645 | -
(S)-2-methylbutanoyl-CoA:oxygen 2,3-oxidoreductase | 2 2-methylbutanoyl-CoA(4-) + O2 → 2 2-methylcrotonoyl-CoA(4-) + 2 Water | cytoplasm | 1.3.8.1 | O203_RS42760 or O203_RS44090 or O203_RS36120 or O203_RS47375 or O203_RS30320 | -
Leucine Transaminase | 2-Oxoglutarate + L-leucine ⇌ 4-methyl-2-oxopentanoate + L-glutamate | cytoplasm | 2.6.1.42, 2.6.1.6, 2.6.1.67 | O203_RS28560 or O203_RS44400 | -
2-oxoisovalerate dehydrogenase (acylating; 4-methyl-2-oxopentaoate) | 4-methyl-2-oxopentanoate + Coenzyme A + Nicotinamide adenine dinucleotide ⇌ Carbon dioxide + Isovaleryl-CoA + Nicotinamide adenine dinucleotide - reduced | cytoplasm | 1.2.1.25 | - | -
3-Methylbutanoyl-CoA:(acceptor) 2,3-oxidoreductase | Flavin adenine dinucleotide oxidized + Isovaleryl-CoA ⇌ 3-methylbut-2-enoyl-CoA(4-) + Flavin adenine dinucleotide reduced | cytoplasm | 1.3.8.4 | O203_RS36100 | -
Methylcrotonyl-CoA carboxylase | 3-methylbut-2-enoyl-CoA(4-) + ATP + Bicarbonate ⇌ trans-3-methylglutaconyl-CoA(5-) + ADP + proton + hydrogenphosphate | cytoplasm | 6.4.1.4 | O203_RS36085 or (unknown gene and O203_RS36095) | -
(S)-3-Hydroxy-3-methylglutaryl-CoA hydro-lyase | Hydroxymethylglutaryl-CoA ⇌ trans-3-methylglutaconyl-CoA(5-) + Water | cytoplasm | 4.2.1.18 | O203_RS36090 | -
Dihydroxy-acid dehydratase (2,3-dihydroxy-3-methylpentanoate) | (R)-2,3-Dihydroxy-3-methylpentanoate → 3-methyl-2-oxopentanoate + Water | cytoplasm | 4.2.1.9 | O203_RS46505 | -
3-isopropylmalate dehydrogenase (EC 1.1.1.85) | 3-Carboxy-2-hydroxy-4-methylpentanoate + Nicotinamide adenine dinucleotide ⇌ 3-Carboxy-4-methyl-2-oxopentanoate + proton + Nicotinamide adenine dinucleotide - reduced | cytoplasm | 1.1.1.85 | O203_RS43195 | -
3-isopropylmalate dehydratase | 3-Carboxy-2-hydroxy-4-methylpentanoate ⇌ 2-Isopropylmaleate + Water | cytoplasm | 4.2.1.33 | O203_RS43200 or O203_RS43205 or (O203_RS43205 and O203_RS43200) | -
2-isopropylmalate hydratase | 2-Isopropylmaleate + Water ⇌ 3-Carboxy-3-hydroxy-4-methylpentanoate | cytoplasm | 4.2.1.33 | O203_RS43200 or O203_RS43205 or (O203_RS43205 and O203_RS43200) | -
ketol-acid reductoisomerase (2,3-dihydroxy-3-methylbutanoate) | (R)-2,3-Dihydroxy-3-methylbutanoate + Nicotinamide adenine dinucleotide phosphate ⇌ (S)-2-Acetolactate + proton + Nicotinamide adenine dinucleotide phosphate - reduced | cytoplasm | 1.1.1.86 | O203_RS38940 | -
2-Acetolactate pyruvate-lyase (carboxylating) | (S)-2-Acetolactate + Thiamine diphosphate ⇌ Hydroxy ethyl Thiamin diphosphate + Pyruvate | cytoplasm | 2.2.1.6 | O203_RS38955 and O203_RS38950 | -
(S)-2-Aceto-2-hydroxybutanoate pyruvate-lyase (carboxylating) | 2-Oxobutanoate + Hydroxy ethyl Thiamin diphosphate ⇌ (S)-2-Aceto-2-hydroxybutanoate + Thiamine diphosphate | cytoplasm | 2.2.1.6 | O203_RS38955 and O203_RS38950 | -
pyruvatethiamin diphosphate acetaldehydetransferase | proton + Pyruvate + Thiamine diphosphate → Carbon dioxide + Hydroxy ethyl Thiamin diphosphate | cytoplasm | 2.2.1.6 | (O203_RS38955 and O203_RS38950) or O203_RS28550 | -
Lipoamide synthase | S-Acetyldihydrolipoamide + Thiamine diphosphate → Hydroxy ethyl Thiamin diphosphate + lipoamide | cytoplasm | 1.2.4.1 | O203_RS28550 | -
(S)-2-Acetolactate isomerase | (S)-2-Acetolactate ⇌ 2-Oxo-3-hydroxyisovalerate | cytoplasm | 5.4.99.3, 1.1.1.86 | O203_RS38940 | -
ketol-acid reductoisomerase (2,3-dihydroxy-3-methylbutanoate) | (R)-2,3-Dihydroxy-3-methylbutanoate + Nicotinamide adenine dinucleotide phosphate ⇌ 2-Oxo-3-hydroxyisovalerate + proton + Nicotinamide adenine dinucleotide phosphate - reduced | cytoplasm | 1.1.1.86 | O203_RS38940 | -
L-leucine:NAD+ oxidoreductase(deaminating) irreversible | Water + L-leucine + Nicotinamide adenine dinucleotide → 4-methyl-2-oxopentanoate + proton + Nicotinamide adenine dinucleotide - reduced + Ammonium | cytoplasm | - | O203_RS44945 or O203_RS41460 | -
ile-L[c]:nad[c]+ oxidoreductase(deaminating) irreversible | Water + L-isoleucine + Nicotinamide adenine dinucleotide → 3-methyl-2-oxopentanoate + proton + Nicotinamide adenine dinucleotide - reduced + Ammonium | cytoplasm | - | O203_RS44945 or O203_RS41460 | -
2-Methylacetyl-CoA thiolase | 2-methylacetoacetyl-CoA(4-) + Coenzyme A → Acetyl-CoA + Propanoyl-CoA | cytoplasm | 2.3.1.16 | O203_RS39445 or O203_RS38745 or O203_RS44080 or O203_RS29490 or O203_RS33590 or O203_RS44850 or O203_RS31290 or O203_RS36115 or O203_RS40490 | -
methylmalonate-semialdehyde dehydrogenase (malonic semialdehyde) | Coenzyme A + 3-oxopropanoate + Nicotinamide adenine dinucleotide → Acetyl-CoA + Carbon dioxide + Nicotinamide adenine dinucleotide - reduced | cytoplasm | 1.2.1.27 | O203_RS39615 or O203_RS32540 | -
3-oxoacid CoA-transferase (Succinyl-CoA: acetoacetate) | Acetoacetate + Succinyl-CoA → Acetoacetyl-CoA + Succinate | cytoplasm | 2.8.3.5 | O203_RS31295 or O203_RS31300 | -

Genes: O203_RS38940, O203_RS32530, O203_RS42010, O203_RS28650, O203_RS44265, O203_RS28645, O203_RS32520, O203_RS34380, O203_RS38955, O203_RS38950, O203_RS28550, O203_RS42760, O203_RS44090, O203_RS36120, O203_RS47375, O203_RS30320, O203_RS36100, O203_RS46505, O203_RS32515, O203_RS28170, O203_RS36110, O203_RS27685, O203_RS33585, O203_RS38740, O203_RS28560, O203_RS44400, O203_RS43195, O203_RS43200, O203_RS43205, O203_RS44945, O203_RS41460, O203_RS39445, O203_RS38745, O203_RS44080, O203_RS29490, O203_RS33590, O203_RS44850, O203_RS31290, O203_RS36115, O203_RS40490, O203_RS36085, O203_RS36095, O203_RS36090, O203_RS39615, O203_RS32540, O203_RS31295, O203_RS31300, O203_RS39040

Subsystem: Valine, leucine, and isoleucine metabolism